Menaquinone biosynthesis in Colwellia ponticola

Class: Quinol/quinone metabolism. Proteins placed by automatic annotation (unreviewed entries).

Sub-pathway: menaquinol from 1,4-dihydroxy-2-naphthoate
Step 2 of 2: demethylmenaquinone methyltransferase (EC 2.1.1.163); 2-methoxy-6-polyprenyl-1,4-benzoquinol methylase (EC 2.1.1.201). Genes: ubiE (FCS21_07385, A0A8H2JLV7)
  a 2-demethylmenaquinol + S-adenosyl-L-methionine = a menaquinol + S-adenosyl-L-homocysteine + H(+) [RHEA:42640]
  a 2-methoxy-6-(all-trans-polyprenyl)benzene-1,4-diol + S-adenosyl-L-methionine = a 5-methoxy-2-methyl-3-(all-trans-polyprenyl)benzene-1,4-diol + S-adenosyl-L-homocysteine + H(+) [RHEA:28286]

Not placed at a step:
Other members. Genes: FCS21_00740 (A0A8H2JQ07)
